A KEGG organism pathway
Organism: Metallosphaera tengchongensis (Prokaryotes > Archaea > Thermoproteota > Metallosphaera)
Genes are placed on KEGG's reference pathway by orthology. The organism may not use every step.

Reaction sequence 1 (genes listed for only part of it)
1. Acetyl-CoA + Oxaloacetate <=> Citrate. Citrate + CoA <=> Acetyl-CoA + H2O + Oxaloacetate (R00351, EC 2.3.3.1, 2.3.3.5). Catalysed by citrate synthase: GWK48_06550, GWK48_01215.
2. Citrate <=> Isocitrate. Citrate <=> cis-Aconitate + H2O (R01325, EC 4.2.1.3). Catalysed by aconitate hydratase: acnA (GWK48_00900). Then: Isocitrate <=> cis-Aconitate + H2O (R01900, EC 4.2.1.3). Catalysed by aconitate hydratase: acnA. Alternatively: Citrate <=> Isocitrate (R01324, EC 4.2.1.3). Catalysed by aconitate hydratase: acnA.
3. Isocitrate => 2-Oxoglutarate. Isocitrate + NADP+ <=> Oxalosuccinate + NADPH + H+ (R01899, EC 1.1.1.42). Catalysed by isocitrate dehydrogenase: GWK48_08850. Then: Oxalosuccinate <=> 2-Oxoglutarate + CO2 (R00268, EC 1.1.1.42). Catalysed by isocitrate dehydrogenase: GWK48_08850. Alternatively: Isocitrate + NADP+ <=> 2-Oxoglutarate + CO2 + NADPH + H+ (R00267, EC 1.1.1.42). Catalysed by isocitrate dehydrogenase: GWK48_08850.
4. 2-Oxoglutarate + Enzyme N6-(lipoyl)lysine => [Dihydrolipoyllysine-residue succinyltransferase] S-succinyldihydrolipoyllysine. Reaction R00621 then R03316 or R01700. No gene is listed for this step.
5. [Dihydrolipoyllysine-residue succinyltransferase] S-succinyldihydrolipoyllysine <=> Succinyl-CoA + Enzyme N6-(dihydrolipoyl)lysine. Reaction R02570. No gene is listed for this step.
6. Enzyme N6-(dihydrolipoyl)lysine <=> Enzyme N6-(lipoyl)lysine. Enzyme N6-(dihydrolipoyl)lysine + NAD+ <=> Enzyme N6-(lipoyl)lysine + NADH + H+ (R07618, EC 1.8.1.4). Catalysed by dihydrolipoyl dehydrogenase: GWK48_03675, GWK48_03870, GWK48_09815, GWK48_01355.
- Alternative to steps 4-5: 2-Oxoglutarate <=> Succinyl-CoA. 2 Reduced ferredoxin + Succinyl-CoA + CO2 + 2 H+ <=> 2 Oxidized ferredoxin + 2-Oxoglutarate + CoA (R01197, EC 1.2.7.11, 1.2.7.3). Catalysed by 2-oxoglutarate/2-oxoacid ferredoxin oxidoreductase subunit alpha: GWK48_07980; 2-oxoglutarate/2-oxoacid ferredoxin oxidoreductase subunit beta: GWK48_07975.
7. Succinyl-CoA <=> Succinate. ATP + Succinate + CoA <=> ADP + Orthophosphate + Succinyl-CoA (R00405, EC 6.2.1.5). Catalysed by succinyl-CoA synthetase alpha subunit: sucD (GWK48_01555); succinyl-CoA synthetase beta subunit: GWK48_01550. Alternatively: Succinyl-CoA + Acetate <=> Acetyl-CoA + Succinate (R10343, EC 2.8.3.18). Catalysed by succinyl-CoA:acetate CoA-transferase: GWK48_10820.
8. Succinate <=> Fumarate. Quinone + Succinate <=> Hydroquinone + Fumarate (R02164, EC 1.3.5.1). Catalysed by succinate dehydrogenase flavoprotein subunit: GWK48_07220, GWK48_08980; succinate dehydrogenase iron-sulfur subunit: sdhB (GWK48_07205), GWK48_08985; succinate dehydrogenase cytochrome b subunit: sdhC (GWK48_07215), GWK48_08990; succinate dehydrogenase membrane anchor subunit: GWK48_07210; succinate dehydrogenase subunit D: GWK48_08995.
9. Fumarate <=> (S)-Malate. (S)-Malate <=> Fumarate + H2O (R01082, EC 4.2.1.2). Catalysed by fumarate hydratase subunit alpha: GWK48_07230; fumarate hydratase subunit beta: GWK48_07225; fumarate hydratase, class II: GWK48_00955.
10. (S)-Malate <=> Oxaloacetate. (S)-Malate + NAD+ <=> Oxaloacetate + NADH + H+ (R00342, EC 1.1.1.37). Catalysed by malate dehydrogenase: GWK48_06850.

Further reactions
- Pyruvate <=> Acetyl-CoA. 2 Reduced ferredoxin + Acetyl-CoA + CO2 + 2 H+ <=> 2 Oxidized ferredoxin + Pyruvate + CoA (R01196, EC 1.2.7.1, 1.2.7.11). Catalysed by pyruvate ferredoxin oxidoreductase alpha subunit: GWK48_06690, GWK48_07320; pyruvate ferredoxin oxidoreductase beta subunit: GWK48_06695, GWK48_07325, GWK48_07880; pyruvate ferredoxin oxidoreductase delta subunit: GWK48_06685, GWK48_07315, GWK48_07890; pyruvate ferredoxin oxidoreductase gamma subunit: GWK48_06680, GWK48_07895; 2-oxoglutarate/2-oxoacid ferredoxin oxidoreductase subunit alpha: GWK48_07980; 2-oxoglutarate/2-oxoacid ferredoxin oxidoreductase subunit beta: GWK48_07975.
- Oxaloacetate => Phosphoenolpyruvate. GTP + Oxaloacetate <=> GDP + Phosphoenolpyruvate + CO2 (R00431, EC 4.1.1.32). Catalysed by phosphoenolpyruvate carboxykinase (GTP): GWK48_00785.
- Oxaloacetate => Phosphoenolpyruvate. ITP + Oxaloacetate <=> IDP + Phosphoenolpyruvate + CO2 (R00726, EC 4.1.1.32). Catalysed by phosphoenolpyruvate carboxykinase (GTP): GWK48_00785.

Name of this pathway: Citrate cycle (TCA cycle) - Metallosphaera tengchongensis
KEGG pathway mten00020
Class: Metabolism > Carbohydrate metabolism

Modules complete in this genome
- Citrate cycle, first carbon oxidation, oxaloacetate => 2-oxoglutarate (M00010)
- Citrate cycle, second carbon oxidation, 2-oxoglutarate => oxaloacetate (M00011)
- Gluconeogenesis, oxaloacetate => fructose-6P (M00003)
- Citrate cycle (TCA cycle, Krebs cycle) (M00009)
- Pyruvate oxidation, pyruvate => acetyl-CoA (M00307)
- Methylcitrate cycle (M00982)
